E_coli_KTE31_388739.3_r30_removed (MGXlab/DNNGIOR): Lysine degradation
Organism: Roseobacter sp. SK209-2-6
3 reactions and 2 genes.
The model file names no subsystems; reactions are grouped by the subsystem or pathway that their identifiers have in BiGG, VMH, KEGG or MetaCyc, so a group may be only a fragment of its pathway.

reaction | equation | compartment | EC | gene rule | PMID
rxn01580_c0: L-Pipecolate:oxygen 1,6-oxidoreductase | L-Pipecolate + O2 -> delta1-Piperideine-6-L-carboxylate + H2O2 + H+ | cytosol | 1.5.3.7 | fig|388739.3.peg.3991 | -
rxn00994_c0: Butanoyl-CoA:acetoacetate CoA-transferase | Acetoacetate + Butyryl-CoA <-> Butyrate + Acetoacetyl-CoA | cytosol | 2.8.3.9 | fig|388739.3.peg.1197 | -
rxn02916_c0: 6-Amino-2-oxohexanoate cyclation | 2-Oxo-6-aminocaproate -> delta1-Piperideine-2-carboxylate + H2O + H+ | cytosol | - | - | -